Organism: Methylobacterium mesophilicum SR1.6/6. Proteins placed by automatic annotation (unreviewed entries).

Other members. Genes: MMSR116_10940 (A0A6B9FKS6), MMSR116_21960 (A0A6B9FR69), MMSR116_24255 (A0A6B9FSF1), MMSR116_30510 (A0A6B9FVC1)

Pathway: alginate biosynthesis (glycan biosynthesis) in Methylobacterium mesophilicum SR1.6/6.
